Pathway: Toll-like receptor signaling pathway - Gracilinanus agilis (agile gracile opossum)
KEGG pathway gas04620
Organism: Gracilinanus agilis (agile gracile opossum) (Eukaryotes > Animals > Mammals > Didelphimorphia)
Genes are placed on KEGG's reference pathway by orthology. The organism may not use every step.
Class: Organismal Systems > Immune system

Specific families of pattern recognition receptors are responsible for detecting microbial pathogens and generating innate immune responses. Toll-like receptors (TLRs) are membrane-bound receptors identified as homologs of Toll in Drosophila. Mammalian TLRs are expressed on innate immune cells, such as macrophages and dendritic cells, and respond to the membrane components of Gram-positive or Gram-negative bacteria. Pathogen recognition by TLRs provokes rapid activation of innate immunity by inducing production of proinflammatory cytokines and upregulation of costimulatory molecules. TLR signaling pathways are separated into two groups: a MyD88-dependent pathway that leads to the production of proinflammatory cytokines with quick activation of NF-{kappa}B and MAPK, and a MyD88-independent pathway associated with the induction of IFN-beta and IFN-inducible genes, and maturation of dendritic cells with slow activation of NF-{kappa}B and MAPK.

Interactions and regulation (reference wiring, genes placed by orthology):
TLR2 activates RAC1 and the complex of 123254147 [MYD88] + TOLLIP + TIRAP.
RAC1 activates PIK3CD group (PIK3CD, PIK3CB, PIK3CA, PIK3R1, 123256513 [PIK3R1_2_3], 123256515 [PIK3R1_2_3]).
PIK3CD group indirectly activates AKT1/AKT2/AKT3.
AKT1/AKT2/AKT3 indirectly activates NFKB1/RELA.
NFKB1/RELA induces expression of TNF, IL1B, IL6, IL12A/IL12B, 123252152 [IL8], 123246769 [CCL5], 123246767 [CCL3] group (123246767 [CCL3], 123247328 [CCL3], 123247346 [CCL3], 123247694 [CCL3]) and 123243764 [CCL4] group (123243764 [CCL4], 123247321 [CCL4], 123247322 [CCL4], 123247324 [CCL4], 123247326 [CCL4], 123247327 [CCL4], 123247329 [CCL4], 123247517 [CCL4]).
LY96 binds TLR4.
TLR4 activates 123254147 [MYD88] and TICAM2.
TICAM2 activates TICAM1.
TICAM1 activates TRAF3 and the complex of TRAF6 + RIPK1.
The complex of TRAF6 + RIPK1 activates MAP3K7.
MAP3K7 activates IKBKB, MAP2K3/MAP2K6 and MAP2K4/MAP2K7 by phosphorylation.
IKBKB phosphorylates NFKBIA.
NFKBIA inhibits NFKB1/RELA.
MAP2K4/MAP2K7 phosphorylates MAPK9/MAPK8/MAPK10.
MAPK9/MAPK8/MAPK10 phosphorylates FOS/JUN.
FOS/JUN induces expression of TNF, IL1B, IL6, IL12A/IL12B, 123252152 [IL8], 123246769 [CCL5], 123246767 [CCL3] group and 123243764 [CCL4] group.
MAP2K3/MAP2K6 phosphorylates MAPK13 group (MAPK13, MAPK14, MAPK11, MAPK12).
MAPK13 group activates FOS/JUN.
TRAF3 activates the complex of TBK1 + IKBKE.
The complex of TBK1 + IKBKE activates IRF3 by phosphorylation.
IRF3 induces expression of CD40, CD80, CD86, 123250431 [IFNB], CXCL10/123252113 [CXCL10], CXCL11 and CXCL9.
123254147 [MYD88] activates the complex of IRAK1 + IRAK4 and FADD.
FADD activates 123240075 [CASP8]/123242697 [CASP8].
The complex of IRAK1 + IRAK4 activates TRAF6.
TRAF6 activates MAP3K7 and IRF5.
IRF5 induces expression of TNF, IL1B, IL6, IL12A/IL12B, 123252152 [IL8], 123246769 [CCL5], 123246767 [CCL3] group, 123231251 [IFNA] group (123231251 [IFNA], 123231252 [IFNA], 123231254 [IFNA], 123250404 [IFNA], 123250411 [IFNA], 123250422 [IFNA]) and 123250431 [IFNB].
IRF5 is linked to 123243764 [CCL4] group (relation type not given).
TLR6 binds TLR2.
CD14 activates TLR4.
The complex of 123254147 [MYD88] + TIRAP activates TRAF6.
TAB1 binds TAB2 and MAP3K7.
The complex of IKBKB + CHUK + IKBKG activates NFKB1.
TLR5 activates 123254147 [MYD88].
RIPK1 inhibits TRAF6.
MAP3K8 inhibits NFKB1.
MAP3K8 phosphorylates MAP2K1/MAP2K2.
MAP2K1/MAP2K2 phosphorylates MAPK3/MAPK1.
MAPK3/MAPK1 activates FOS/JUN.
TLR9 activates 123254147 [MYD88].
123254147 [MYD88] activates IRAK1.
TLR3 activates TICAM1.
TLR7/TLR8 binds 123254147 [MYD88].
IRAK4 binds TRAF6.
IRAK4 activates IRAK1 by phosphorylation.
123231251 [IFNA] group activates IFNAR1/IFNAR2.
IFNAR1/IFNAR2 activates JAK1 and TYK2.
TYK2 activates the complex of IRF9 + STAT2 + STAT1.
The complex of IRF9 + STAT2 + STAT1 induces expression of CXCL10/123252113 [CXCL10] and CXCL11.
JAK1 activates the complex of IRF9 + STAT2 + STAT1.
123250431 [IFNB] activates IFNAR1/IFNAR2.
STAT1 induces expression of CXCL9.

Genes:
TLR9 (123230759): toll-like receptor 9 [K10161]
MAPK3 (123230857): mitogen-activated protein kinase 3 [K04371; EC 2.7.11.24]
123231251: interferon alpha-16-like [K05414]
123231252: interferon alpha-16-like [K05414]
123231254: interferon alpha-16-like [K05414]
TICAM1 (123232131): TIR domain-containing adapter molecule 1 [K05842]
MAP2K7 (123232293): dual specificity mitogen-activated protein kinase kinase 7 isoform X1 [K04431; EC 2.7.12.2]
IKBKB (123233417): inhibitor of nuclear factor kappa-B kinase subunit beta [K07209; EC 2.7.11.10]
CD40 (123233644): tumor necrosis factor receptor superfamily member 5 [K03160]
MAP2K3 (123233796): dual specificity mitogen-activated protein kinase kinase 3 [K04432; EC 2.7.12.2]
TRAF3 (123233879): TNF receptor-associated factor 3 [K03174]
RAC1 (123234292): ras-related C3 botulinum toxin substrate 1 isoform X1 [K04392]
IL1B (123234542): interleukin-1 beta [K04519]
TLR4 (123235393): toll-like receptor 4 [K10160]
IL12B (123235575): interleukin-12 subunit beta [K05425]
TICAM2 (123235630): TIR domain-containing adapter molecule 2 [K05409]
NFKBIA (123235754): NF-kappa-B inhibitor alpha [K04734]
CHUK (123236476): inhibitor of nuclear factor kappa-B kinase subunit alpha [K04467; EC 2.7.11.10]
PIK3R1 (123236876): phosphatidylinositol 3-kinase regulatory subunit alpha isoform X1 [K02649]
123237403: lipopolysaccharide-binding protein-like [K05399]
MAPK9 (123237465): mitogen-activated protein kinase 9 isoform X1 [K04440; EC 2.7.11.24]
CD14 (123237555): monocyte differentiation antigen CD14 [K04391]
AKT1 (123237620): RAC-alpha serine/threonine-protein kinase [K04456; EC 2.7.11.1]
FOS (123237804): proto-oncogene c-Fos [K04379]
IRF9 (123237973): interferon regulatory factor 9 isoform X1 [K04693]
MAP2K1 (123238040): dual specificity mitogen-activated protein kinase kinase 1 [K04368; EC 2.7.12.2]
MAPK8 (123238271): mitogen-activated protein kinase 8 [K04440; EC 2.7.11.24]
LY96 (123238592): lymphocyte antigen 96 isoform X1 [K05400]
TLR8 (123239683): toll-like receptor 8 [K10170]
TLR7 (123239684): toll-like receptor 7 [K05404]
123240075: caspase-8-like [K04398; EC 3.4.22.61]
PIK3CD (123240288): phosphatidylinositol 4,5-bisphosphate 3-kinase catalytic subunit delta isoform [K00922; EC 2.7.1.153]
RIPK1 (123240537): receptor-interacting serine/threonine-protein kinase 1 [K02861; EC 2.7.11.1]
TIRAP (123240638): toll-interleukin 1 receptor (TIR) domain-containing adaptor protein [K05403]
CD86 (123241544): T-lymphocyte activation antigen CD86 [K05413]
CD80 (123241555): T-lymphocyte activation antigen CD80 [K05412]
IL12A (123242043): interleukin-12 subunit alpha [K05406]
STAT1 (123242151): signal transducer and activator of transcription 1-alpha/beta [K11220]
TYK2 (123242249): non-receptor tyrosine-protein kinase TYK2 [K11219; EC 2.7.10.2]
PIK3CB (123242322): phosphatidylinositol 4,5-bisphosphate 3-kinase catalytic subunit beta isoform isoform X1 [K00922; EC 2.7.1.153]
IFNAR2 (123242449): interferon alpha/beta receptor 2 [K05131]
IFNAR1 (123242450): interferon alpha/beta receptor 1 [K05130]
123242697: caspase-8-like [K04398; EC 3.4.22.61]
PIK3CA (123242831): phosphatidylinositol 4,5-bisphosphate 3-kinase catalytic subunit alpha isoform [K00922; EC 2.7.1.153]
AKT2 (123242998): RAC-beta serine/threonine-protein kinase isoform X1 [K04456; EC 2.7.11.1]
MAP2K2 (123243007): dual specificity mitogen-activated protein kinase kinase 2 [K04369; EC 2.7.12.2]
TAB2 (123243627): TGF-beta-activated kinase 1 and MAP3K7-binding protein 2 [K04404]
123243764: C-C motif chemokine 4 homolog [K12964]
MAPK13 (123243860): mitogen-activated protein kinase 13 [K04441; EC 2.7.11.24]
IKBKE (123244187): inhibitor of nuclear factor kappa-B kinase subunit epsilon [K07211; EC 2.7.11.10]
CTSK (123244279): cathepsin K [K01371; EC 3.4.22.38]
TLR5 (123244765): toll-like receptor 5 [K10168]
TNF (123245100): tumor necrosis factor [K03156]
MAPK14 (123245414): mitogen-activated protein kinase 14 isoform X1 [K04441; EC 2.7.11.24]
MAPK1 (123245714): mitogen-activated protein kinase 1 isoform X1 [K04371; EC 2.7.11.24]
JAK1 (123245763): tyrosine-protein kinase JAK1 [K11217; EC 2.7.10.2]
MAP2K6 (123246222): dual specificity mitogen-activated protein kinase kinase 6 [K04433; EC 2.7.12.2]
123246767: C-C motif chemokine 3-like [K05408]
123246769: C-C motif chemokine 5-like [K12499]
123247321: C-C motif chemokine 4-like [K12964]
123247322: C-C motif chemokine 4-like isoform X1 [K12964]
123247324: C-C motif chemokine 4-like isoform X1 [K12964]
123247326: C-C motif chemokine 4-like isoform X1 [K12964]
123247327: C-C motif chemokine 4-like [K12964]
123247328: C-C motif chemokine 4-like isoform X1 [K05408]
123247329: C-C motif chemokine 4 homolog [K12964]
123247346: C-C motif chemokine 3-like 1 [K05408]
AKT3 (123247425): RAC-gamma serine/threonine-protein kinase [K04456; EC 2.7.11.1]
123247517: C-C motif chemokine 3-like [K12964]
MAP3K7 (123247552): mitogen-activated protein kinase kinase kinase 7 isoform X1 [K04427; EC 2.7.11.25]
JUN (123247656): transcription factor AP-1 isoform X1 [K04448]
123247694: C-C motif chemokine 4-like [K05408]
MAP2K4 (123247702): dual specificity mitogen-activated protein kinase kinase 4 isoform X1 [K04430; EC 2.7.12.2]
MAPK11 (123248655): mitogen-activated protein kinase 11 isoform X1 [K04441; EC 2.7.11.24]
IRAK4 (123248659): interleukin-1 receptor-associated kinase 4 [K04733; EC 2.7.11.1]
MAP3K8 (123249099): mitogen-activated protein kinase kinase kinase 8 [K04415; EC 2.7.11.25]
TAB1 (123249564): TGF-beta-activated kinase 1 and MAP3K7-binding protein 1 isoform X1 [K04403]
IRF5 (123249939): interferon regulatory factor 5 [K09446]
TBK1 (123250320): serine/threonine-protein kinase TBK1 [K05410; EC 2.7.11.10]
123250404: interferon alpha-16-like [K05414]
123250411: interferon omega-1-like [K05414]
123250422: interferon omega-1-like [K05414]
123250431: interferon beta-like [K05415]
MAPK12 (123250672): mitogen-activated protein kinase 12 isoform X1 [K04441; EC 2.7.11.24]
STAT2 (123250724): signal transducer and activator of transcription 2 [K11221]
MAPK10 (123251179): mitogen-activated protein kinase 10 isoform X1 [K04440; EC 2.7.11.24]
TLR3 (123251232): toll-like receptor 3 [K05401]
RELA (123251290): transcription factor p65 isoform X1 [K04735]
TRAF6 (123251329): TNF receptor-associated factor 6 [K03175; EC 2.3.2.27]
TLR2 (123251496): toll-like receptor 2 isoform X1 [K10159]
SPP1 (123251614): osteopontin [K06250]
CXCL10 (123251843): C-X-C motif chemokine 10 [K12671]
123252113: C-X-C motif chemokine 10-like [K12671]
CXCL9 (123252119): C-X-C motif chemokine 9 [K05416]
123252152: interleukin-8-like [K10030]
NFKB1 (123252239): nuclear factor NF-kappa-B p105 subunit [K02580]
TOLLIP (123252996): toll-interacting protein isoform X1 [K05402]
TLR6 (123253060): toll-like receptor 6 [K10169]
CXCL11 (123253117): C-X-C motif chemokine 11 [K12672]
IKBKG (123253779): NF-kappa-B essential modulator [K07210]
IRAK1 (123253855): interleukin-1 receptor-associated kinase 1 [K04730; EC 2.7.11.1]
123254147: myeloid differentiation primary response protein MyD88 [K04729]
IL6 (123255152): interleukin-6 [K05405]
IRF3 (123256113): interferon regulatory factor 3 [K05411]
FADD (123256276): LOW QUALITY PROTEIN: FAS-associated death domain protein [K02373]
123256513: phosphoinositide-3-kinase regulatory subunit alpha/beta/delta [K02649]
123256515: phosphoinositide-3-kinase regulatory subunit alpha/beta/delta [K02649]

Related pathways:
MAPK signaling pathway; Cytokine-cytokine receptor interaction; NF-kappa B signaling pathway; Ubiquitin mediated proteolysis; PI3K-Akt signaling pathway; Apoptosis; Complement and coagulation cascades; JAK-STAT signaling pathway
